Organism: Synchytrium microbalum. Proteins placed by automatic annotation (unreviewed entries).

Other members. Genes: SmJEL517_g05593 (A0A507C074)

Pathway: N-glycan degradation (glycan metabolism) in Synchytrium microbalum.
